Organism: Aeromonas cavernicola. Proteins placed by automatic annotation (unreviewed entries).

Sub-pathway: 5-aminolevulinate from L-glutamyl-tRNA(Glu)
Step 1 of 2: glutamyl-tRNA reductase (EC 1.2.1.70). Genes: hemA (CUC53_15225, A0A2H9U1P3)
  (S)-4-amino-5-oxopentanoate + tRNA(Glu) + NADP(+) = L-glutamyl-tRNA(Glu) + NADPH + H(+) [RHEA:12344]
Step 2 of 2: glutamate-1-semialdehyde 2,1-aminomutase (EC 5.4.3.8). Genes: hemL (CUC53_13650, A0A2H9U2N1)
  (S)-4-amino-5-oxopentanoate = 5-aminolevulinate [RHEA:14265]

Sub-pathway: coproporphyrinogen-III from 5-aminolevulinate
Step 1 of 4: porphobilinogen synthase (EC 4.2.1.24). Genes: CUC53_02480 (A0A2H9U8F2)
  2 5-aminolevulinate = porphobilinogen + 2 H2O + H(+) [RHEA:24064]
Step 2 of 4: hydroxymethylbilane synthase (EC 2.5.1.61). Genes: hemC (CUC53_11610, A0A2H9U3N0)
  4 porphobilinogen + H2O = hydroxymethylbilane + 4 NH4(+) [RHEA:13185]
Step 3 of 4: uroporphyrinogen-III synthase (EC 4.2.1.75). Genes: CUC53_11605 (A0A2H9U3M0)
  hydroxymethylbilane = uroporphyrinogen III + H2O [RHEA:18965]
Step 4 of 4: uroporphyrinogen decarboxylase (EC 4.1.1.37). Genes: hemE (CUC53_00720, A0A2H9U976)
  uroporphyrinogen III + 4 H(+) = coproporphyrinogen III + 4 CO2 [RHEA:19865]

Sub-pathway: protoporphyrinogen-IX from coproporphyrinogen-III (AdoMet route)
Step 1 of 1: coproporphyrinogen dehydrogenase (EC 1.3.98.3). Genes: hemN (CUC53_02090, A0A2H9U8T7)
  coproporphyrinogen III + 2 S-adenosyl-L-methionine = protoporphyrinogen IX + 2 5'-deoxyadenosine + 2 L-methionine + 2 CO2 [RHEA:15425]

Sub-pathway: protoporphyrinogen-IX from coproporphyrinogen-III (O2 route)
Step 1 of 1: coproporphyrinogen oxidase (EC 1.3.3.3). Genes: hemF (CUC53_11120, A0A2H9U3X2)
  coproporphyrinogen III + O2 + 2 H(+) = protoporphyrinogen IX + 2 CO2 + 2 H2O [RHEA:18257]

Sub-pathway: protoporphyrin-IX from protoporphyrinogen-IX
Step 1 of 1: protoporphyrinogen IX dehydrogenase (quinone) (EC 1.3.5.3). Genes: hemG (CUC53_01830, A0A2H9U8P1)
  protoporphyrinogen IX + 3 a ubiquinone = protoporphyrin IX + 3 a ubiquinol [RHEA:63936]
  protoporphyrinogen IX + 3 a quinone = protoporphyrin IX + 3 a quinol [RHEA:65032]
  protoporphyrinogen IX + 3 a menaquinone = protoporphyrin IX + 3 a menaquinol [RHEA:27409]

Pathway: protoporphyrin-IX biosynthesis (porphyrin-containing compound metabolism) in Aeromonas cavernicola.
